MapMan bin: Protein modification > targeting peptide maturation > endomembrane system > site-1 protease (S1P)
Species: Solanum tuberosum
Database: MapMan bin assignment (PLAZA 5.0)
Identifier: 18.11.1.2
Parent bin: Protein modification > targeting peptide maturation > endomembrane system

Genes assigned to this bin (1):
- PGSC0003DMG400017594
